A KEGG organism pathway
Organism: Gilliamella apicola (Prokaryotes > Bacteria > other Gammaproteobacteria > Gilliamella)
Genes are placed on KEGG's reference pathway by orthology. The organism may not use every step.

## Genes
- GAPWK_0124: Peptidyl-prolyl cis-trans isomerase PpiA precursor [K03767; EC 5.2.1.8]

This pathway is Viral life cycle - HIV-1 - Gilliamella apicola.
KEGG pathway gap03250
Class: Genetic Information Processing > Information processing in viruses
